A KEGG organism pathway
Organism: Streptomyces chengbuensis (Prokaryotes > Bacteria > Actinomycetota > Streptomyces)
The steps and any description are KEGG's general ones. This genome's genes are matched to them by orthology.

## Reactions
L-Tyrosine <=> 3-(4-Hydroxyphenyl)pyruvate. L-Tyrosine + 2-Oxoglutarate <=> 3-(4-Hydroxyphenyl)pyruvate + L-Glutamate (R00734, EC 2.6.1.1, 2.6.1.9). Catalysed by aspartate aminotransferase: QRN89_20585; histidinol-phosphate aminotransferase: cobC (QRN89_07580), QRN89_08485, hisC (QRN89_17410).
Prephenate => 3-(4-Hydroxyphenyl)pyruvate. Prephenate + NAD+ <=> 3-(4-Hydroxyphenyl)pyruvate + CO2 + NADH + H+ (R01728, EC 1.3.1.12). Catalysed by prephenate dehydrogenase: QRN89_07015.

Name of this pathway: Novobiocin biosynthesis - Streptomyces chengbuensis
KEGG pathway sche00401
Class: Metabolism > Biosynthesis of other secondary metabolites
